Organism: Tannerella forsythia
Category: Metabolite Pathway / Metabolic
Propagated by homology from SMP0002077

Summary:
The pathway of methylphosphonate degradation starts with methylphosphonate being degrade by an ATP driven methylphosphonate degradation complex resulting in a alpha-D-ribose-1-methylphosphonate-5-triphosphate. This compound in turn is degraded by a water driven RPnTP hydrolase resulting in the release of a hydrogen ion, a pyrophosphate and a alpha-Dribose-1-methylphosphonate 5-phosphate. The latter compound is then involved with a carbon-phosphorous lyase resulting in the release of a methane and a 5-phospho-alpha-D-ribose 1,2-cyclic phosphate. This compound in turn gets degraded by a water driven 5-phospho-alpha-D-ribosyl 1,2-cyclic phosphate phosphodiesterase resulting in the release of a hydrogen ion and a alpha-D-ribose 1,5-biphosphate.

Compounds and other labels in the diagram:
ABC Transporter; Adenine; Adenosine triphosphate; Hydrogen Ion; Methane; Methylphosphonate; Protein; Pyrophosphate; Ribose 1,5-bisphosphate; Water; α-D-Ribose 1,2-cyclic phosphate 5-phosphate; α-D-Ribose 1-methylphosphonate 5-phosphate; α-D-Ribose 1-methylphosphonate 5-triphosphate

Pathway: Methylphosphonate Degradation I (SMP0349272, PW355048)